Fatty acid biosynthesis in Haloferax mediterranei ATCC 33500
Subsystem of KBase model GCF_000306765.2, a genome-scale metabolic model of Haloferax mediterranei ATCC 33500. It holds 21 reactions and 17 genes.
The model file names no subsystems; reactions are grouped by the subsystem or pathway that their identifiers have in BiGG, VMH, KEGG or MetaCyc, so a group may be only a fragment of its pathway.

- ATP + H2CO3 + Holo-[carboxylase] <=> ADP + Phosphate + H+ + Carboxybiotin-carboxyl-carrier protein in the cytosol. biotin-carboxyl-carrier-protein:carbon-dioxide ligase (ADP-forming) (EC 6.3.4.14), encoded by pccA [HFX_RS11060] and HFX_RS11065.
- CoA + H+ + hexadecanoyl-acp <=> Palmitoyl-CoA + ACP in the cytosol. [Acyl-carrier-protein] acetyltransferase, encoded by HFX_RS18675.
- H+ + Malonyl-CoA + ACP <=> CoA + Malonyl-acyl-carrierprotein- in the cytosol. Malonyl-CoA:[acyl-carrier-protein] S-malonyltransferase (EC 2.3.1.39, 2.3.1.85, 2.3.1.86), encoded by HFX_RS18675.
- Butyryl-ACP + Malonyl-acyl-carrierprotein- => CO2 + 3-Oxohexanoyl-[acp] + ACP in the cytosol. butyryl-[acyl-carrier protein]:malonyl-[acyl-carrier-protein] C-acyltransferase (decarboxylating) (EC 2.3.1.179, 2.3.1.180, 2.3.1.41), encoded by HFX_RS18685.
- NADP + D-3-Hydroxyhexanoyl-[acp] <=> NADPH + 3-Oxohexanoyl-[acp] in the cytosol. (3R)-3-Hydroxyhexanoyl-[acyl-carrier-protein]:NADP+ oxidoreductase (EC 1.1.1.100, 2.3.1.85, 2.3.1.86), encoded by HFX_RS16450 and HFX_RS07450 and HFX_RS18670 and HFX_RS14925 and HFX_RS10905 and HFX_RS15830 and HFX_RS11360 and HFX_RS01375.
- Acetyl-CoA + ACP <=> CoA + Acetyl-ACP in the cytosol. acetyl-CoA:[acyl-carrier-protein] S-acetyltransferase (EC 2.3.1.179, 2.3.1.180, 2.3.1.38), encoded by HFX_RS18685.
- Malonyl-acyl-carrierprotein- + Acetyl-ACP => CO2 + Acetoacetyl-ACP + ACP in the cytosol. Acyl-[acyl-carrier-protein]:malonyl-[acyl-carrier-protein] C-acyltransferase (decarboxylating) (EC 2.3.1.179, 2.3.1.180, 2.3.1.41), encoded by HFX_RS18685.
- NADP + (R)-3-Hydroxybutanoyl-[acyl-carrier protein] <=> NADPH + Acetoacetyl-ACP in the cytosol. (3R)-3-Hydroxybutanoyl-[acyl-carrier protein]:NADP+ oxidoreductase (EC 1.1.1.100, 2.3.1.85, 2.3.1.86), encoded by HFX_RS16450 and HFX_RS07450 and HFX_RS14925 and HFX_RS18670 and HFX_RS10905 and HFX_RS15830 and HFX_RS11360 and HFX_RS01375.
- H2O + 2 NADP + CO2 + Myristoyl-ACP + ACP => 2 NADPH + 2 H+ + Dodecanoyl-ACP + Malonyl-acyl-carrierprotein- in the cytosol. fatty-acyl-ACP synthase (n-C14:0ACP), mitochondrial, no gene assigned.
- Dodecanoyl-ACP + Malonyl-acyl-carrierprotein- => CO2 + 3-oxotetradecanoyl-acp + ACP in the cytosol. dodecanoyl-[acyl-carrier-protein]:malonyl-[acyl-carrier-protein] C-acyltransferase (decarboxylating) (EC 2.3.1.179, 2.3.1.180, 2.3.1.41), encoded by HFX_RS18685.
- NADP + HMA <=> NADPH + 3-oxotetradecanoyl-acp in the cytosol. (3R)-3-Hydroxytetradecanoyl-[acyl-carrier-protein]:NADP+ oxidoreductase (EC 1.1.1.100, 2.3.1.85, 2.3.1.86), encoded by HFX_RS16450 and HFX_RS07450 and HFX_RS14925 and HFX_RS18670 and HFX_RS10905 and HFX_RS15830 and HFX_RS11360 and HFX_RS01375.
- H+ + Hexanoyl-ACP + Malonyl-acyl-carrierprotein- => CO2 + 3-oxooctanoyl-acp + ACP in the cytosol. hexanoyl-[acyl-carrier protein]:malonyl-[acyl-carrier-protein] C-acyltransferase (decarboxylating) (EC 2.3.1.179, 2.3.1.180, 2.3.1.41), encoded by HFX_RS18685.
- NADP + (R)-3-Hydroxyoctanoyl-[acyl-carrier protein] <=> NADPH + H+ + 3-oxooctanoyl-acp in the cytosol. (3R)-3-Hydroxyoctanoyl-[acyl-carrier-protein]:NADP+ oxidoreductase (EC 1.1.1.100, 2.3.1.85, 2.3.1.86), encoded by HFX_RS16450 and HFX_RS07450 and HFX_RS14925 and HFX_RS18670 and HFX_RS10905 and HFX_RS15830 and HFX_RS11360 and HFX_RS01375.
- Decanoyl-ACP + Malonyl-acyl-carrierprotein- => CO2 + 3-oxododecanoyl-acp + ACP in the cytosol. Decanoyl-[acyl-carrier protein]:malonyl-[acyl-carrier-protein] C-acyltransferase (decarboxylating) (EC 2.3.1.179, 2.3.1.180, 2.3.1.41), encoded by HFX_RS18685.
- NADP + D-3-Hydroxydodecanoyl-[acp] <=> NADPH + 3-oxododecanoyl-acp in the cytosol. (3R)-3-Hydroxydodecanoyl-[acyl-carrier-protein]:NADP+ oxidoreductase (EC 1.1.1.100, 2.3.1.85, 2.3.1.86), encoded by HFX_RS16450 and HFX_RS07450 and HFX_RS14925 and HFX_RS18670 and HFX_RS10905 and HFX_RS15830 and HFX_RS11360 and HFX_RS01375.
- Myristoyl-ACP + Malonyl-acyl-carrierprotein- => CO2 + 3-oxohexadecanoyl-acp + ACP in the cytosol. Tetradecanoyl-[acyl-carrier protein]:malonyl-[acyl-carrier-protein] C-acyltransferase (decarboxylating) (EC 2.3.1.179, 2.3.1.180, 2.3.1.41), encoded by HFX_RS18685.
- NADP + R-3-hydroxypalmitoyl-acyl-carrierprotein- <=> NADPH + 3-oxohexadecanoyl-acp in the cytosol. (3R)-3-Hydroxypalmitoyl-[acyl-carrier-protein]:NADP+ oxidoreductase (EC 1.1.1.100, 2.3.1.85, 2.3.1.86), encoded by HFX_RS16450 and HFX_RS07450 and HFX_RS14925 and HFX_RS18670 and HFX_RS10905 and HFX_RS15830 and HFX_RS11360 and HFX_RS01375.
- Octanoyl-ACP + Malonyl-acyl-carrierprotein- => CO2 + 3-oxodecanoyl-acp + ACP in the cytosol. Octanoyl-[acyl-carrier protein]:malonyl-[acyl-carrier-protein] C-acyltransferase (decarboxylating) (EC 2.3.1.179, 2.3.1.180, 2.3.1.41), encoded by HFX_RS18685.
- NADP + (R)-3-Hydroxydecanoyl-[acyl-carrier protein] <=> NADPH + H+ + 3-oxodecanoyl-acp in the cytosol. (3R)-3-Hydroxydecanoyl-[acyl-carrier-protein]:NADP+ oxidoreductase (EC 1.1.1.100, 2.3.1.85, 2.3.1.86), encoded by HFX_RS16450 and HFX_RS07450 and HFX_RS18670 and HFX_RS14925 and HFX_RS10905 and HFX_RS15830 and HFX_RS11360 and HFX_RS01375.
- ATP + CoA + hexadecenoate => PPi + AMP + Hexadecenoyl-CoA in the cytosol. fatty-acid--CoA ligase (hexadecenoate), peroxisomal, encoded by HFX_RS14295 and HFX_RS13445 and HFX_RS07090 and HFX_RS14970 and HFX_RS18345.
- ATP + CoA + Palmitate => PPi + AMP + H+ + Palmitoyl-CoA in the cytosol. Palmitate:CoA ligase (AMP-forming) (EC 6.2.1.3), encoded by HFX_RS18345 and HFX_RS07090 and HFX_RS14295 and HFX_RS14970 and HFX_RS13445.

Genes: HFX_RS18685, pccA, HFX_RS11065, HFX_RS18675, HFX_RS16450, HFX_RS07450, HFX_RS14925, HFX_RS18670, HFX_RS10905, HFX_RS15830, HFX_RS11360, HFX_RS01375, HFX_RS14295, HFX_RS13445, HFX_RS07090, HFX_RS14970, HFX_RS18345